ecModel_batch (Yeast-Species-GEMs, ec_Schizosaccharomyces_pombe_GEM): RNA degradation
Organism: Schizosaccharomyces pombe
4 reactions and 2 genes.

1. phosphofructokinase (No1)
   ATP + D-fructose 6-phosphate + 7.7809e-07 prot_O42938 => ADP + D-fructose 1,6-bisphosphate + H+  (cytoplasm)
   Genes: PFK1 [PFKA_SCHPO]

2. phosphofructokinase (s7p) (No1)
   ATP + sedoheptulose 7-phosphate + 7.7809e-07 prot_O42938 => ADP + H+ + sedoheptulose 1,7-bisphosphate  (cytoplasm)
   Genes: PFK1 [PFKA_SCHPO]

3. enolase (No1)
   2-phospho-D-glyceric acid + 1.2077e-06 prot_Q8NKC2 => H2O + phosphoenolpyruvate  (cytoplasm)
   Genes: ERR2 [ENO12_SCHPO]

4. enolase (reversible) (No1)
   H2O + phosphoenolpyruvate + 8.1531e-06 prot_Q8NKC2 => 2-phospho-D-glyceric acid  (cytoplasm)
   Genes: ERR2 [ENO12_SCHPO]

Genes: ERR2, PFK1